# Thiamine metabolism - Pseudalkalibacillus nanhaiensis
KEGG pathway pnh00730
Organism: Pseudalkalibacillus nanhaiensis (Prokaryotes > Bacteria > Bacilli > Pseudalkalibacillus)
The steps and any description are KEGG's general ones. This genome's genes are matched to them by orthology.
Only part of this genome's gene assignments is listed here.
Class: Metabolism > Metabolism of cofactors and vitamins

Reactions:
Adenylyl-[sulfur-carrier protein] => Thiocarboxy-[sulfur-carrier protein]. [Enzyme]-S-sulfanylcysteine + Adenylyl-[sulfur-carrier protein] + Reduced acceptor <=> AMP + Thiocarboxy-[sulfur-carrier protein] + [Enzyme]-cysteine + Acceptor (R07461, EC 2.8.1.4). Catalysed by tRNA uracil 4-sulfurtransferase: thiI (V1497_14050).
4-Amino-5-hydroxymethyl-2-methylpyrimidine diphosphate + 2-(2-Carboxy-4-methylthiazol-5-yl)ethyl phosphate => Thiamin monophosphate. 4-Amino-5-hydroxymethyl-2-methylpyrimidine diphosphate + 2-(2-Carboxy-4-methylthiazol-5-yl)ethyl phosphate <=> Thiamin monophosphate + Diphosphate + CO2 (R10712, EC 2.5.1.3). Catalysed by thiamine-phosphate pyrophosphorylase: thiE (V1497_02515).
Thiamin monophosphate => Thiamin diphosphate. ATP + Thiamin monophosphate <=> ADP + Thiamin diphosphate (R00617, EC 2.7.4.16). Catalysed by thiamine-monophosphate kinase: thiL (V1497_01655).
Glycine => Iminoglycine. Glycine + Oxygen <=> Iminoglycine + Hydrogen peroxide (R07463, EC 1.4.3.19). Catalysed by glycine oxidase: thiO (V1497_02490).
Thiamin monophosphate => Thiamine. Thiamin monophosphate + H2O <=> Thiamine + Orthophosphate (R02135, EC 3.1.3.100). Catalysed by ribosome biogenesis GTPase / thiamine phosphate phosphatase: rsgA (V1497_02720), rsgA (V1497_08040).
Thiamine => Thiamin diphosphate. ATP + Thiamine <=> AMP + Thiamin diphosphate (R00619, EC 2.7.6.2). Catalysed by thiamine pyrophosphokinase: V1497_08055.
4-Amino-5-hydroxymethyl-2-methylpyrimidine diphosphate + 4-Methyl-5-(2-phosphooxyethyl)thiazole => Thiamin monophosphate. 4-Amino-5-hydroxymethyl-2-methylpyrimidine diphosphate + 4-Methyl-5-(2-phosphooxyethyl)thiazole <=> Diphosphate + Thiamin monophosphate (R03223, EC 2.5.1.3). Catalysed by thiamine-phosphate pyrophosphorylase: thiE.
Thiamin diphosphate => Thiamin monophosphate. Thiamin diphosphate + H2O <=> Thiamin monophosphate + Orthophosphate (R00615, EC 3.6.1.-). Catalysed by ribosome biogenesis GTPase / thiamine phosphate phosphatase: rsgA.
D-Glyceraldehyde 3-phosphate + Pyruvate => 1-Deoxy-D-xylulose 5-phosphate. Pyruvate + D-Glyceraldehyde 3-phosphate <=> 1-Deoxy-D-xylulose 5-phosphate + CO2 (R05636, EC 2.2.1.7). Catalysed by 1-deoxy-D-xylulose-5-phosphate synthase: dxs (V1497_11705).
